A KEGG organism pathway
Organism: Nocardia mangyaensis (Prokaryotes > Bacteria > Actinomycetota > Nocardia)
Genes are placed on KEGG's reference pathway by orthology. The organism may not use every step.

[Reactions]
2,5-Dichloro-carboxymethylenebut-2-en-4-olide => 2,5-Dichloro-4-oxohex-2-enedioate. 2,5-Dichloro-carboxymethylenebut-2-en-4-olide + H2O <=> 2,5-Dichloro-4-oxohex-2-enedioate (R06835, EC 3.1.1.45). Catalysed by carboxymethylenebutenolidase: BOX37_16105.
Chloroacetic acid => Glycolate. Chloroacetic acid + H2O <=> Glycolate + Hydrochloric acid (R05287, EC 3.8.1.2). Catalysed by 2-haloacid dehalogenase: BOX37_22205.
cis-2-Chloro-4-carboxymethylenebut-2-en-1,4-olide => 2-Chloromaleylacetate. cis-2-Chloro-4-carboxymethylenebut-2-en-1,4-olide + H2O <=> 2-Chloromaleylacetate (R05511, EC 3.1.1.45). Catalysed by carboxymethylenebutenolidase: BOX37_16105.
trans-4-Carboxymethylenebut-2-en-4-olide => 2-Maleylacetate. trans-4-Carboxymethylenebut-2-en-4-olide + H2O <=> 2-Maleylacetate (R06838, EC 3.1.1.45). Catalysed by carboxymethylenebutenolidase: BOX37_16105.
2,4-Dichlorophenol => 3,5-Dichlorocatechol. 2,4-Dichlorophenol + Oxygen + NADPH + H+ <=> 3,5-Dichlorocatechol + NADP+ + H2O (R03997, EC 1.14.13.20). Catalysed by 2,4-dichlorophenol 6-monooxygenase: BOX37_13460.
4-Chlorophenol => 4-Chlorocatechol. 4-Chlorophenol + Oxygen + NADPH + H+ <=> 4-Chlorocatechol + NADP+ + H2O (R05441, EC 1.14.13.20). Catalysed by 2,4-dichlorophenol 6-monooxygenase: BOX37_13460.
cis-4-Carboxymethylenebut-2-en-4-olide => 2-Maleylacetate. cis-4-Carboxymethylenebut-2-en-4-olide + H2O <=> 2-Maleylacetate (R03893, EC 3.1.1.45). Catalysed by carboxymethylenebutenolidase: BOX37_16105.
Protoanemonin => cis-Acetylacrylate. Protoanemonin + H2O <=> cis-Acetylacrylate (R05510, EC 3.1.1.45). Catalysed by carboxymethylenebutenolidase: BOX37_16105.
2,3,5-Trichlorodienelactone => 2,3,5-Trichloromaleylacetate. 2,3,5-Trichlorodienelactone + H2O <=> 2,3,5-Trichloromaleylacetate (R09136, EC 3.1.1.45). Catalysed by carboxymethylenebutenolidase: BOX37_16105.

The pathway described above: Chlorocyclohexane and chlorobenzene degradation - Nocardia mangyaensis
KEGG pathway nsl00361
Class: Metabolism > Xenobiotics biodegradation and metabolism
